Gluconeogenesis in Tetrapyrgos nigripes

Class: Carbohydrate biosynthesis. Proteins placed by automatic annotation (unreviewed entries).

Member: triose-phosphate isomerase (EC 5.3.1.1). Genes: D9758_015487 (A0A8H5FC03)
  D-glyceraldehyde 3-phosphate = dihydroxyacetone phosphate [RHEA:18585]
Member: phosphoenolpyruvate carboxykinase (ATP) (EC 4.1.1.49). Genes: D9758_008514 (A0A8H5FQQ9)
  oxaloacetate + ATP = phosphoenolpyruvate + ADP + CO2 [RHEA:18617]
Member: pyruvate carboxylase (EC 6.4.1.1). Genes: D9758_018992 (A0A8H5ARJ0), D9758_001479 (A0A8H5GXA6)
  hydrogencarbonate + pyruvate + ATP = oxaloacetate + ADP + phosphate + H(+) [RHEA:20844]
